# Protein modification > phosphorylation > CMGC protein kinase superfamily > CDK protein kinase families > protein kinase (CDKB)

Organism: Selaginella moellendorffii
Source: MapMan bin assignment (PLAZA 5.0)

Genes assigned to this bin (2):
- SMO203G0265
- SMO347G0214

Identifier: 18.4.3.1.2
Parent bin: Protein modification > phosphorylation > CMGC protein kinase superfamily > CDK protein kinase families
